Jasmonic acid biosynthesis

Organism: Manihot esculenta
Source: Plant Reactome R-MES-1119332; GO: jasmonic acid biosynthetic process (GO:0009695)

Inferred computationally, by protein orthology, from the curated rice pathway; names of forms and residue numbers follow that pathway's proteins.

Parent pathway: Hormone signaling, transport, and metabolism

Steps in order:

1. Allene-oxide cyclase
Equation: 12,13(S)-epoxylinolenate => 12-oxo-cis-10,15-phytodienoate
Takes place in: cytosol
Catalyst: Homologues of allene oxide cyclase 4 (LOC_OS03G32314.1), allene-oxide cyclase activity (EC 5.3.99.6)
Where:
  12,13(S)-epoxylinolenate = (9Z,13S,15Z)-12,13-epoxyoctadeca-9,11,15-trienoic acid
  12-oxo-cis-10,15-phytodienoate = (15Z)-12-oxophyto-10,15-dienoic acid
  Homologues of allene oxide cyclase 4 (LOC_OS03G32314.1) = any of LOC110609890, Manes.01G108000.v8.1
Leads to: step 2

2. 12-oxophytodienoate reductase
Equation: NADPH + 12-oxo-cis-10,15-phytodienoate + H+ => NADP+ + 3-oxo-2-(cis-2'-pentenyl)-cyclopentane-1-octanoate
Takes place in: cytosol
Catalyst: LOC110611951, 12-oxophytodienoate reductase activity (EC 1.3.1.42)
Where:
  3-oxo-2-(cis-2'-pentenyl)-cyclopentane-1-octanoate = 8-[(1R,2R)-3-oxo-2-{(Z)-pent-2-en-1-yl}cyclopentyl]octanoic acid

3. a phosphatidylcholine+H2O->a 1-acyl-2-lyso-glycerophosphocholine+linolenate
Equation: PC + H2O => 1-acylglycerophosphocholine + ALA
Takes place in: cytosol
Catalyst: LOC110610708, A2-type glycerophospholipase activity (EC 3.1.1.4)
Where:
  PC = 1,2-diacyl-sn-glycero-3-phosphocholine
  ALA = alpha-linolenic acid
Leads to: step 4

4. O2+linolenate->13-HPOT
Equation: ALA + O2 => 13-HPOT
Takes place in: cytosol
Catalyst: Linoleate 13S-lipoxygenase., linoleate 13S-lipoxygenase activity (EC 1.13.11.12)
Where:
  13-HPOT = (9Z,11E,13S,15Z)-13-hydroperoxyoctadeca-9,11,15-trienoic acid
  Linoleate 13S-lipoxygenase. = any of Homologues of lipoxygenase protein (LOC_OS03G08220.1), Homologues of lipoxygenase (LOC_OS02G10120.1)
  Homologues of lipoxygenase protein (LOC_OS03G08220.1) = any of LOC110626911, LOC110603475, LOC110603975, LOC110613558
  Homologues of lipoxygenase (LOC_OS02G10120.1) = any of LOC110618536, LOC110618696, LOC110624569, LOC110625046, LOC110624547

Members (13): LOC110603475, LOC110603975, LOC110609890, LOC110610708, LOC110611951, LOC110613558, LOC110618536, LOC110618696, LOC110624547, LOC110624569, LOC110625046, LOC110626911, Manes.01G108000.v8.1